Cofactor and Prosthetic Group Biosynthesis in Tatumella saanichensis NML 06 3099
Subsystem of EMBL GEMs Tatumella saanichensis NML 06 3099, a genome-scale metabolic model of Tatumella saanichensis NML 06 3099. It holds 149 reactions and 143 genes.
The model file names no subsystems; reactions are grouped by the subsystem or pathway that their identifiers have in BiGG, VMH, KEGG or MetaCyc, so a group may be only a fragment of its pathway.

- Chorismate + L-Glutamine => 4-amino-4-deoxychorismate + L-Glutamate in the cytosol. 4-amino-4-deoxychorismate synthase (EC 2.6.1.85), encoded by WP_029685393.1 and WP_029686794.1.
- 4-amino-4-deoxychorismate => 4-Aminobenzoate + H+ + Pyruvate in the cytosol. 4-aminobenzoate synthase (EC 4.1.3.38), encoded by WP_029685981.1 or WP_071846629.1.
- 4-Aminobenzoate + 6-hydroxymethyl-dihydropterin pyrophosphate => Dihydropteroate + Diphosphate in the cytosol. Dihydropteroate synthase (EC 2.5.1.15), encoded by WP_029686327.1.
- ATP + Dihydropteroate + L-Glutamate => ADP + 7,8-Dihydrofolate + H+ + Phosphate in the cytosol. Dihydrofolate synthase (EC 6.3.2.17), encoded by WP_029687430.1.
- 7,8-Dihydrofolate + H+ + NADPH <=> NADP+ + 5,6,7,8-Tetrahydrofolate in the cytosol. Dihydrofolate reductase (EC 1.5.1.3), encoded by WP_029684588.1.
- Glyceraldehyde 3-phosphate + H+ + Pyruvate => CO2 + 1-deoxy-D-xylulose 5-phosphate in the cytosol. 1-deoxy-D-xylulose 5-phosphate synthase (EC 2.2.1.7), encoded by WP_029686922.1.
- 1-deoxy-D-xylulose 5-phosphate + H+ + NADPH => 2-C-methyl-D-erythritol 4-phosphate + NADP+ in the cytosol. 1-deoxy-D-xylulose reductoisomerase (EC 1.1.1.267), encoded by WP_029685206.1.
- 2-C-methyl-D-erythritol 4-phosphate + CTP + H+ => 4-(cytidine 5'-diphospho)-2-C-methyl-D-erythritol + Diphosphate in the cytosol. 2-C-methyl-D-erythritol 4-phosphate cytidylyltransferase (EC 2.7.7.60), encoded by WP_029684475.1.
- 4-(cytidine 5'-diphospho)-2-C-methyl-D-erythritol + ATP => 2-phospho-4-(cytidine 5'-diphospho)-2-C-methyl-D-erythritol + ADP + H+ in the cytosol. 4-(cytidine 5'-diphospho)-2-C-methyl-D-erythritol kinase (EC 2.7.1.148), encoded by WP_029685997.1.
- 2-phospho-4-(cytidine 5'-diphospho)-2-C-methyl-D-erythritol => 2-C-methyl-D-erythritol 2,4-cyclodiphosphate + CMP in the cytosol. 2-C-methyl-D-erythritol 2,4-cyclodiphosphate synthase (EC 4.6.1.12), encoded by WP_029684476.1.
- 2-C-methyl-D-erythritol 2,4-cyclodiphosphate + NADH => 1-hydroxy-2-methyl-2-(E)-butenyl 4-diphosphate + H2O + NAD+ in the cytosol. 2C-methyl-D-erythritol 2,4 cyclodiphosphate dehydratase, encoded by WP_029684676.1.
- H+ + 1-hydroxy-2-methyl-2-(E)-butenyl 4-diphosphate + NADH => Dimethylallyl diphosphate + H2O + NAD+ in the cytosol. 1-hydroxy-2-methyl-2-(E)-butenyl 4-diphosphate reductase (dmpp) (EC 1.17.1.2), encoded by WP_029684584.1 or WP_029685009.1.
- Dimethylallyl diphosphate + Isopentenyl diphosphate => Geranyl diphosphate + Diphosphate in the cytosol. Dimethylallyltranstransferase (EC 2.5.1.1), encoded by WP_029686923.1.
- Geranyl diphosphate + Isopentenyl diphosphate => Farnesyl diphosphate + Diphosphate in the cytosol. Geranyltranstransferase (EC 2.5.1.10), encoded by WP_029686923.1.
- Farnesyl diphosphate + H2O + Protoheme => Heme O + Diphosphate in the cytosol. Heme O synthase (EC 2.5.1.-), encoded by WP_071846621.1.
- Farnesyl diphosphate + 5 Isopentenyl diphosphate => All-trans-Octaprenyl diphosphate + 5 Diphosphate in the cytosol. Octaprenyl pyrophosphate synthase (EC 2.5.1.90), encoded by WP_029686305.1.
- 1,4-Dihydroxy-2-naphthoate + All-trans-Octaprenyl diphosphate => 2-Demethylmenaquinone 8 + CO2 + H+ + Diphosphate in the cytosol. 1,4-dihydroxy-2-naphthoate octaprenyltransferase, no gene assigned.
- 2-Demethylmenaquinone 8 + S-Adenosyl-L-methionine => S-Adenosyl-L-homocysteine + H+ + Menaquinone 8 in the cytosol. S-adenosylmethione:2-demethylmenaquinone methyltransferase, encoded by WP_029684824.1 or WP_029685083.1.
- 4-Hydroxybenzoate + All-trans-Octaprenyl diphosphate => 3-Octaprenyl-4-hydroxybenzoate + Diphosphate in the cytosol. Hydroxybenzoate octaprenyltransferase (EC 2.5.1.39), encoded by WP_029686454.1.
- 3-Octaprenyl-4-hydroxybenzoate + H+ => 2-Octaprenylphenol + CO2 in the cytosol. Octaprenyl-hydroxybenzoate decarboxylase (EC 4.1.1.98), encoded by WP_029684814.1 or WP_029687435.1 or (WP_029684814.1 and WP_029687435.1).
- 2-Octaprenylphenol + 0.5 O2 => 2-Octaprenyl-6-hydroxyphenol in the cytosol. 2-Octaprenylphenol hydroxylase, encoded by WP_029684822.1.
- Farnesyl diphosphate + 8 Isopentenyl diphosphate => 8 Diphosphate + Undecaprenyl diphosphate in the cytosol. Undecaprenyl diphosphate synthase (EC 2.5.1, 2.5.1.31, 2.5.1.), encoded by WP_029685207.1.
- Isopentenyl diphosphate <=> Dimethylallyl diphosphate in the cytosol. Isopentenyl-diphosphate D-isomerase (EC 5.3.3.2), encoded by WP_029687234.1 or WP_029687441.1.
- H+ + 1-hydroxy-2-methyl-2-(E)-butenyl 4-diphosphate + NADH => H2O + Isopentenyl diphosphate + NAD+ in the cytosol. 1-hydroxy-2-methyl-2-(E)-butenyl 4-diphosphate reductase (ipdp) (EC 1.17.1.2), encoded by WP_029684584.1 or WP_029685009.1.
- 2-C-methyl-D-erythritol 2,4-cyclodiphosphate + 2 Flavodoxin reduced + H+ => 2 Flavodoxin semi oxidized + 1-hydroxy-2-methyl-2-(E)-butenyl 4-diphosphate + H2O in the cytosol. 2C-methyl-D-erythritol 2,4 cyclodiphosphate dehydratase, encoded by (WP_029684376.1 and WP_029684676.1) or (WP_029684676.1 and WP_029687313.1).
- 1-deoxy-D-xylulose 5-phosphate + NAD+ + O-Phospho-4-hydroxy-L-threonine => CO2 + H+ + 2 H2O + NADH + Pyridoxine 5'-phosphate + Phosphate in the cytosol. Pyridoxine 5'-phosphate synthase, encoded by WP_029684592.1 and WP_029687068.1.
- O2 + Pyridoxine 5'-phosphate => Hydrogen peroxide + Pyridoxal 5'-phosphate in the cytosol. Pyridoxine 5'-phosphate oxidase (EC 1.4.3.5), encoded by WP_029685849.1 or WP_029686537.1.
- D-Alanine + Pyridoxal 5'-phosphate => Pyridoxamine 5'-phosphate + Pyruvate in the cytosol. D-alanine transaminase, encoded by WP_029685788.1 or WP_029687086.1 or (WP_029685788.1 and WP_029687086.1).
- H2O + Pyridoxamine 5'-phosphate => Phosphate + Pyridoxamine in the cytosol. Hypothetical enyme (EC 3.1.3.74), encoded by WP_029687322.1.
- ATP + Pyridoxamine => ADP + H+ + Pyridoxamine 5'-phosphate in the cytosol. Pyridoxamine kinase (EC 2.7.1.35), encoded by WP_029685851.1.
- H2O + O2 + Pyridoxamine 5'-phosphate => Hydrogen peroxide + Ammonium + Pyridoxal 5'-phosphate in the cytosol. Pyridoxamine 5'-phosphate oxidase (EC 1.4.3.5), encoded by WP_029685849.1 or WP_029686537.1.
- L-Alanine + Pyridoxal 5'-phosphate => Pyridoxamine 5'-phosphate + Pyruvate in the cytosol. Alanine transaminase, encoded by WP_029685788.1 or WP_029687086.1 or (WP_029685788.1 and WP_029687086.1).
- H2O + Pyridoxal 5'-phosphate => Phosphate + Pyridoxal in the cytosol. Pyridoxal 5-phosphate phosphatase (EC 3.1.3.74), encoded by WP_029684830.1 or WP_029685314.1 or WP_029687261.1 or WP_029687322.1.
- ATP + Pyridoxal => ADP + H+ + Pyridoxal 5'-phosphate in the cytosol. Pyridoxal kinase (EC 2.7.1.35), encoded by WP_029685851.1.
- H2O + Pyridoxine 5'-phosphate => Phosphate + Pyridoxine in the cytosol. Pyridoxine 5-phosphate phosphatase (EC 3.1.3.74), encoded by WP_029687261.1 or WP_029687322.1.
- ATP + Pyridoxine => ADP + H+ + Pyridoxine 5'-phosphate in the cytosol. Pyridoxine kinase (EC 2.7.1.35), encoded by WP_029685851.1.
- ATP + L-Cysteine + 1-deoxy-D-xylulose 5-phosphate + L-Tyrosine => 4-Methyl-5-(2-phosphoethyl)-thiazole + L-Alanine + AMP + CO2 + H+ + H2O + Diphosphate + 4-Hydroxy-benzyl alcohol in the cytosol. Thiazole phosphate synthesis, encoded by WP_029686920.1.
- 2-Methyl-4-amino-5-hydroxymethylpyrimidine diphosphate + 4-Methyl-5-(2-phosphoethyl)-thiazole + H+ => Diphosphate + Thiamin monophosphate in the cytosol. Thiamine-phosphate diphosphorylase (EC 2.5.1.3), no gene assigned.
- ATP + Thiamin monophosphate => ADP + Thiamine diphosphate in the cytosol. Thiamine-phosphate kinase (EC 2.7.4.16), encoded by WP_029686920.1 or WP_029686925.1.
- H2O + Thiamine diphosphate => H+ + Phosphate + Thiamin monophosphate in the cytosol. Thiamin pyrophosphatase (EC 3.6.1.15), encoded by WP_029686205.1.
- ATP + L-Cysteine + L-Glutamate => ADP + Gamma-L-Glutamyl-L-cysteine + H+ + Phosphate in the cytosol. Gamma-glutamylcysteine synthetase (EC 6.3.2.2), encoded by WP_029687378.1.
- ATP + Gamma-L-Glutamyl-L-cysteine + Glycine => ADP + Reduced glutathione + H+ + Phosphate in the cytosol. Glutathione synthetase (EC 6.3.2.3), encoded by WP_029684337.1.
- Formaldehyde + Reduced glutathione <=> Hydroxymethylglutathione in the cytosol. Formaldehyde glutathione ligase (spontaneous) (EC 4.4.1.22), spontaneous (no gene).
- Hydroxymethylglutathione + NAD+ <=> S-Formylglutathione + H+ + NADH in the cytosol. Formaldehyde dehydrogenase (EC 1.1.1, 1.1.1.284), encoded by WP_029686503.1.
- S-Formylglutathione + H2O => Formate + Reduced glutathione + H+ in the cytosol. S-Formylglutathione hydralase (EC 3.1.2.12), encoded by WP_029686614.1.
- Oxidized glutathione + H+ + NADPH <=> 2 Reduced glutathione + NADP+ in the cytosol. Glutathione oxidoreductase (EC 1.8.1.7), encoded by WP_029684937.1.
- ATP + L-Glutamate + TRNA (Glu) => AMP + L-Glutamyl-tRNA(Glu) + Diphosphate in the cytosol. Glutamyl-tRNA synthetase (EC 6.1.1.24), encoded by WP_029684773.1 or WP_029685185.1.
- L-Glutamyl-tRNA(Glu) + H+ + NADPH => L-Glutamate 1-semialdehyde + NADP+ + TRNA (Glu) in the cytosol. Glutamyl-tRNA reductase (EC 1.2.1.70), encoded by WP_029685999.1.
- L-Glutamate 1-semialdehyde <=> 5-Amino-4-oxopentanoate in the cytosol. Glutamate-1-semialdehyde aminotransferase (EC 5.4.3.8), encoded by WP_029685190.1.
- 2 5-Amino-4-oxopentanoate => H+ + 2 H2O + Porphobilinogen in the cytosol. Porphobilinogen synthase (EC 4.2.1.24), encoded by WP_029685333.1.
- H2O + 4 Porphobilinogen => Hydroxymethylbilane + 4 Ammonium in the cytosol. Hydroxymethylbilane synthase (EC 4.3.1.8), encoded by WP_038027069.1.
- Hydroxymethylbilane => H2O + Uroporphyrinogen III in the cytosol. Uroporphyrinogen-III synthase (EC 4.2.1.75), encoded by WP_029684858.1.
- 2 S-Adenosyl-L-methionine + Uroporphyrinogen III => 2 S-Adenosyl-L-homocysteine + Dihydrosirohydrochlorin + H+ in the cytosol. Uroporphyrinogen methyltransferase (EC 2.1.1.107), encoded by WP_029684468.1 or WP_029684859.1.
- Dihydrosirohydrochlorin + NAD+ => H+ + NADH + Sirohydrochlorin in the cytosol. Sirohydrochlorin dehydrogenase (NAD) (EC 1.3.1.76), encoded by WP_029684468.1.
- Fe2+ + Sirohydrochlorin => 3 H+ + Siroheme in the cytosol. Sirohydrochlorin ferrochelatase (EC 4.99.1.4), encoded by WP_029684468.1.
- 4 H+ + Uroporphyrinogen III => 4 CO2 + Coproporphyrinogen III in the cytosol. Uroporphyrinogen decarboxylase (uroporphyrinogen III) (EC 4.1.1.37), encoded by WP_029685812.1.
- Coproporphyrinogen III + 2 H+ + O2 => 2 CO2 + 2 H2O + Protoporphyrinogen IX in the cytosol. Coproporphyrinogen oxidase (O2 required) (EC 1.3.3.3), encoded by WP_029684736.1.
- 1.5 O2 + Protoporphyrinogen IX => 3 H2O + Protoporphyrin in the cytosol. Protoporphyrinogen oxidase (aerobic) (EC 1.3.3.4), encoded by WP_029684808.1 or WP_029686001.1.
- Fe2+ + Protoporphyrin => 2 H+ + Protoheme in the cytosol. Ferrochelatase (EC 4.99.1.1), encoded by WP_029685703.1.
- 3 Fumarate + Protoporphyrinogen IX => Protoporphyrin + 3 Succinate in the cytosol. Protoporphyrinogen oxidase (anaerobic) (EC 1.3.3.4), encoded by WP_029684808.1.
- 2 S-Adenosyl-L-methionine + Coproporphyrinogen III => 2 CO2 + 2 5'-Deoxyadenosine + 2 L-Methionine + Protoporphyrinogen IX in the cytosol. Oxygen Independent coproporphyrinogen-III oxidase (EC 1.3.99.22), encoded by WP_029684330.1 or WP_029685238.1.
- 5'-Deoxyadenosine + H2O => 5'-deoxyribose + Adenine in the cytosol. 5'-deoxyadenosine nuclosidase, encoded by WP_029685193.1.
- L-Glutamate + 2-Oxo-3-hydroxy-4-phosphobutanoate <=> 2-Oxoglutarate + O-Phospho-4-hydroxy-L-threonine in the cytosol. O-Phospho-4-hydroxy-L-threonine:2-oxoglutarate aminotransferase (EC 2.6.1.52), encoded by WP_029685012.1.
- H2O + O-Phospho-4-hydroxy-L-threonine => 4-Hydroxy-L-threonine + Phosphate in the cytosol. 4-Hydroxy-L-threonine synthase (EC 4.2.3.1), encoded by WP_029684571.1.
- 4-Hydroxy-L-threonine + ATP => ADP + H+ + O-Phospho-4-hydroxy-L-threonine in the cytosol. 4-Hydroxy-L-threonine kinase (EC 2.7.1), encoded by WP_029684570.1.
- 2-Demethylmenaquinol 8 + S-Adenosyl-L-methionine => S-Adenosyl-L-homocysteine + H+ + Menaquinol 8 in the cytosol. S-adenosylmethione:2-demthylmenaquinole methyltransferase (menaquinone 8) (EC 2.1.1.163), encoded by WP_029684824.1.
- L-Aspartate + H+ => Beta-Alanine + CO2 in the cytosol. Aspartate 1-decarboxylase (EC 4.1.1.15), encoded by WP_029685466.1.
- Beta-Alanine + ATP + (R)-Pantoate => AMP + H+ + (R)-Pantothenate + Diphosphate in the cytosol. Pantothenate synthase (EC 6.3.2.1), no gene assigned.
- ATP + (R)-Pantothenate => D-4'-Phosphopantothenate + ADP + H+ in the cytosol. Pantothenate kinase (EC 2.7.1.33), encoded by WP_029686385.1.
- D-4'-Phosphopantothenate + CTP + L-Cysteine => N-((R)-4-Phosphopantothenoyl)-L-cysteine + CMP + H+ + Diphosphate in the cytosol. Phosphopantothenate-cysteine ligase (EC 6.3.2.5), encoded by WP_038027133.1.
- N-((R)-4-Phosphopantothenoyl)-L-cysteine + H+ => CO2 + Pantetheine 4'-phosphate in the cytosol. Phosphopantothenoylcysteine decarboxylase (EC 4.1.1.36), encoded by WP_038027133.1.
- ATP + H+ + Pantetheine 4'-phosphate => Dephospho-CoA + Diphosphate in the cytosol. Pantetheine-phosphate adenylyltransferase (EC 2.7.7.3), encoded by WP_029686437.1 or WP_084689025.1.
- ATP + Dephospho-CoA => ADP + CoA + H+ in the cytosol. Dephospho-CoA kinase (EC 2.7.1.24), encoded by WP_029684631.1.
- Dethiobiotin + 2 Sulfur <=> Biotin + Hydrogen sulfide in the cytosol. Biotin synthase (EC 2.8.1.6), no gene assigned.
- Chorismate => 4-Hydroxybenzoate + Pyruvate in the cytosol. Chorismate pyruvate lyase (EC 4.1.3.40), encoded by WP_029686453.1.
- GTP + H2O => Cyclic pyranopterin monophosphate + Diphosphate in the cytosol. Cyclic pyranopterin monophosphate synthase (EC 4.1.99.18), encoded by WP_029687254.1 and WP_029687256.1.
- Cyclic pyranopterin monophosphate + Cu2+ + 2 MoaD Protein with thiocarboxylate => 5 H+ + 2 MoaD Protein with carboxylate + Molybdopterin in the cytosol. Molybdopterin synthase, encoded by WP_029687250.1 and WP_029687252.1.
- ATP + H+ + MoaD Protein with carboxylate => MoaD Protein with bound AMP + Diphosphate in the cytosol. Molybdopterin synthase sulfurylase, encoded by WP_029687217.1.
- IscS with bound sulfur + MoaD Protein with bound AMP + NADH => AMP + IscS sulfur acceptor protein + MoaD Protein with thiocarboxylate + NAD+ in the cytosol. MoaD sulfuration (nadh, assumed), encoded by WP_029684659.1 and WP_029687252.1.
- L-Cysteine + IscS sulfur acceptor protein => L-Alanine + IscS with bound sulfur in the cytosol. ISC Cysteine desulfuration, encoded by WP_029684659.1.
- [2Fe-1S] desulfurated iron-sulfur cluster + IscS with bound sulfur + IscU scaffold protein => 4 H+ + IscS sulfur acceptor protein + IscU with bound [2Fe-2S] cluster in the cytosol. ISC [2Fe-2S] regeneration, encoded by WP_029684659.1 and WP_029684660.1.
- FADH2 + 2 Fe2+ + 2 IscS with bound sulfur + IscU with bound [2Fe-2S] cluster => FAD + 6 H+ + 2 IscS sulfur acceptor protein + IscU with two bound [2Fe-2S] clusters in the cytosol. ISC [2Fe-2S] Synthesis II, encoded by WP_029684659.1 and WP_029684660.1 and WP_029684855.1.
- FADH2 + 2 H+ + IscU with two bound [2Fe-2S] clusters => FAD + IscU with bound [4Fe-4S] cluster in the cytosol. ISC [4Fe-4S] Reduction, encoded by WP_029684660.1.
- 4 H+ + IscU with bound [4Fe-4S] cluster => [4Fe-4S] iron-sulfur cluster + IscU scaffold protein in the cytosol. ISC [4Fe-4S] Transfer, encoded by WP_029684660.1 and WP_029684661.1.
- [4Fe-4S] iron-sulfur cluster + 2 S-Adenosyl-L-methionine + H+ + NAD+ + Octanoate (protein bound) => [2Fe-2S] iron-sulfur cluster + 2 5'-Deoxyadenosine + 2 Fe2+ + Lipoate (protein bound) + 2 L-Methionine + NADH in the cytosol. Lipoate synthase, encoded by WP_029687349.1.
- [2Fe-2S] iron-sulfur cluster + S-Adenosyl-L-methionine + Dethiobiotin => [2Fe-1S] desulfurated iron-sulfur cluster + Biotin + 5'-Deoxyadenosine + H+ + L-Methionine in the cytosol. Biotin synthase, no gene assigned.
- 4 H+ + IscU with bound [2Fe-2S] cluster => [2Fe-2S] iron-sulfur cluster + IscU scaffold protein in the cytosol. ISC [2Fe-2S] Transfer, encoded by WP_029684660.1 and WP_029684661.1.
- ATP + H+ + Molybdopterin => Adenylated molybdopterin + Diphosphate in the cytosol. Molybdopterin adenylyltransferase (EC 2.7.7.75), encoded by WP_029684574.1 or WP_029687255.1.
- Molybdenum cofactor + Adenylated molybdopterin => AMP + Bis-molybdenum cofactor + Cu2+ in the cytosol. Bis-molybdenum cofactor synthase, encoded by WP_029687216.1.
- Bis-molybdenum cofactor + GTP + H+ => Bis-molybdopterin mono-guanine dinucleotide + Diphosphate in the cytosol. Bis-molybdopterin guanine dinucleotide synthase (single GDP), encoded by WP_029685024.1.
- Bis-molybdopterin mono-guanine dinucleotide + GTP + H+ => Bis-molybdopterin guanine dinucleotide + Diphosphate in the cytosol. Bis-molybdopterin guanine dinucleotide synthase, encoded by WP_029685024.1.
- 2 H+ + Molybdate + Adenylated molybdopterin => AMP + Cu2+ + H2O + Molybdenum cofactor in the cytosol. Molybdenum cofactor synthase, encoded by WP_029687216.1.
- D-Ribulose 5-phosphate => 3,4-dihydroxy-2-butanone 4-phosphate + Formate + H+ in the cytosol. 3,4-Dihydroxy-2-butanone-4-phosphate synthase (EC 4.1.99.12), encoded by WP_029686892.1.
- 4-(1-D-Ribitylamino)-5-aminouracil + 3,4-dihydroxy-2-butanone 4-phosphate => 6,7-Dimethyl-8-(1-D-ribityl)lumazine + 2 H2O + Phosphate in the cytosol. Riboflavin synthase (EC 2.5.1.78), encoded by WP_029685835.1.
- 2 6,7-Dimethyl-8-(1-D-ribityl)lumazine => 4-(1-D-Ribitylamino)-5-aminouracil + Riboflavin in the cytosol. Riboflavin synthase (EC 2.5.1.9), encoded by WP_029686918.1.
- H+ + NADPH + Riboflavin => NADP+ + Reduced riboflavin in the cytosol. Flavin reductase (EC 1.5.1.41), encoded by WP_029684813.1 or (WP_029684465.1 and WP_029684466.1).
- H+ + NADH + Riboflavin => NAD+ + Reduced riboflavin in the cytosol. Flavin reductase (NAD) (EC 1.5.1.41), encoded by WP_029684813.1.
- ATP + Riboflavin => ADP + FMN + H+ in the cytosol. Riboflavin kinase (EC 2.7.1.26), encoded by WP_029684580.1.
- ATP + FMN + H+ => FAD + Diphosphate in the cytosol. FMN adenylyltransferase (EC 2.7.7.2), encoded by WP_029684580.1.
- FMN + H+ + NADH => Reduced FMN + NAD+ in the cytosol. FMN reductase (EC 1.5.1.42), encoded by WP_029684813.1 or WP_029685331.1 or WP_029685618.1.
- FMN + H+ + NADPH => Reduced FMN + NADP+ in the cytosol. FMN reductase (EC 1.5.1.39), encoded by WP_029684813.1 or WP_029685331.1 or (WP_029684465.1 and WP_029684466.1).
- 2,3-dihydroxybenzoylserine + H2O => 2,3-Dihydroxybenzoate + H+ + L-Serine in the cytosol. 2 3 dihydroxybenzoylserine hydrolase, no gene assigned.
- 2,3-Dihydro-2,3-dihydroxybenzoate + NAD+ <=> 2,3-Dihydroxybenzoate + H+ + NADH in the cytosol. 2,3-dihydro-2,3-dihydroxybenzoate dehydrogenase (EC 1.3.1.28), encoded by WP_029686744.1 or WP_038027506.1.
- 2,3-Dihydroxybenzoate + ATP + H+ => (2,3-Dihydroxybenzoyl)adenylate + Diphosphate in the cytosol. 2,3-dihydroxybenzoate adenylate synthase (EC 2.7.7.58), encoded by WP_029686312.1.
- 3 (2,3-Dihydroxybenzoyl)adenylate + 3 L-seryl-AMP => 6 AMP + Enterochelin + 9 H+ in the cytosol. Enterochelin synthase, encoded by WP_084689047.1.
- 2,3-Dihydroxybenzoate + ATP => (2,3-Dihydroxybenzoyl)adenylate + Diphosphate in the cytosol. 2,3-dihydroxybenzoate adenylate synthase (EC 2.7.7.58), encoded by WP_029686312.1.
- ATP + H+ + L-Serine <=> Diphosphate + L-seryl-AMP in the cytosol. (L-seryl)adenylate synthase, encoded by WP_029686318.1.
- H+ + O-Succinylbenzoyl-CoA => 1,4-dihydroxy-2-napthoyl-CoA + H2O in the cytosol. 1,4-dihydroxy-2-napthoyl-CoA synthase, no gene assigned.
- 1,4-dihydroxy-2-napthoyl-CoA + H2O => CoA + 1,4-Dihydroxy-2-naphthoate + H+ in the cytosol. 1,4-dihydroxy-2-napthoyl-CoA thioesterase, encoded by WP_029687286.1.
- D-Erythrose 4-phosphate + H2O + NAD+ <=> 4-Phospho-D-erythronate + 2 H+ + NADH in the cytosol. Erythrose 4-phosphate dehydrogenase (EC 1.2.1.72), encoded by WP_029684347.1 or WP_029686823.1.
- 4-Phospho-D-erythronate + NAD+ <=> H+ + NADH + 2-Oxo-3-hydroxy-4-phosphobutanoate in the cytosol. Erythronate 4-phosphate (4per) dehydrogenase (EC 1.1.1.290), encoded by WP_051150986.1.
- FAD + H+ + NADH => FADH2 + NAD+ in the cytosol. FAD reductase (EC 1.5.1.45), encoded by WP_029684813.1.
- FAD + H+ + NADPH => FADH2 + NADP+ in the cytosol. FAD reductase (EC 1.5.1.45), encoded by WP_029684465.1 and WP_029684466.1.
- FADH2 + 2 Fe3+ => FAD + 2 Fe2+ + 2 H+ in the cytosol. Fe(III) reduction, encoded by WP_029684813.1.
- ATP + GDP => AMP + H+ + Guanosine 3',5'-bis(diphosphate) in the cytosol. GDP diphosphokinase (EC 2.7.6.5), encoded by WP_029684458.1 or WP_029685252.1.
- H2O + Guanosine 3',5'-bis(diphosphate) => GDP + Diphosphate in the cytosol. Guanosine-3',5'-bis(diphosphate) 3'-diphosphatase (EC 3.1.7.2), encoded by WP_029685252.1.
- GTP + H2O => 2-Amino-4-hydroxy-6-(erythro-1,2,3-trihydroxypropyl)dihydropteridine triphosphate + Formate + H+ in the cytosol. GTP cyclohydrolase I (EC 3.5.4.16), encoded by WP_029686616.1.
- 2-Amino-4-hydroxy-6-(erythro-1,2,3-trihydroxypropyl)dihydropteridine triphosphate + H2O => Dihydroneopterin monophosphate + H+ + Diphosphate in the cytosol. Dihydroneopterin triphosphate pyrophosphatase (EC 3.6.1.67), encoded by WP_029684429.1 or WP_029684628.1 or WP_029684834.1 or WP_029686758.1 or WP_038027612.1.
- Dihydroneopterin monophosphate + H2O => Dihydroneopterin + Phosphate in the cytosol. Dihydroneopterin monophosphate dephosphorylase (EC 3.6.1.-), encoded by WP_029684429.1 or WP_029684834.1 or WP_038027612.1.
- Dihydroneopterin <=> 6-hydroxymethyl dihydropterin + Glycolaldehyde in the cytosol. Dihydroneopterin aldolase reversible (EC 4.1.2.25), encoded by WP_029686885.1.
- 6-hydroxymethyl dihydropterin + ATP => 6-hydroxymethyl-dihydropterin pyrophosphate + AMP + H+ in the cytosol. 6-hydroxymethyl-dihydropterin pyrophosphokinase (EC 2.7.6.3), encoded by WP_029685182.1.
- GTP + 3 H2O => 2,5-Diamino-6-(ribosylamino)-4-(3H)-pyrimidinone 5'-phosphate + Formate + 2 H+ + Diphosphate in the cytosol. GTP cyclohydrolase II (25drapp) (EC 3.5.4.25), encoded by WP_029685546.1.
- 2,5-Diamino-6-(ribosylamino)-4-(3H)-pyrimidinone 5'-phosphate + H+ + H2O => 5-Amino-6-(5'-phosphoribosylamino)uracil + Ammonium in the cytosol. Diaminohydroxyphosphoribosylaminopryrimidine deaminase (25drapp) (EC 3.5.4.26), encoded by WP_029686917.1.
- 5-Amino-6-(5'-phosphoribosylamino)uracil + H+ + NADPH => 5-Amino-6-(5'-phosphoribitylamino)uracil + NADP+ in the cytosol. 5-amino-6-(5-phosphoribosylamino)uracil reductase (EC 1.1.1.193), encoded by WP_029686917.1.
- 5-Amino-6-(5'-phosphoribitylamino)uracil + H2O => 4-(1-D-Ribitylamino)-5-aminouracil + Phosphate in the cytosol. Pyrimidine phosphatase (EC 3.1.3.-), no gene assigned.
- ATP + GTP => AMP + Guanosine 3'-diphosphate 5'-triphosphate + H+ in the cytosol. GTP diphosphokinase (EC 2.7.6.5), encoded by WP_029684458.1 or WP_071846603.1.
- Guanosine 3'-diphosphate 5'-triphosphate + H2O => GTP + Diphosphate in the cytosol. Guanosine 3'-diphosphate 5'-triphosphate 3'-diphosphatase (EC 3.1.7.2), encoded by WP_029685252.1.
- Guanosine 3'-diphosphate 5'-triphosphate + H2O => H+ + Phosphate + Guanosine 3',5'-bis(diphosphate) in the cytosol. Guanosine-5'-triphosphate,3'-diphosphate diphosphatase (EC 3.6.1.40), encoded by WP_029684710.1 or WP_029684874.1.
- 4-Amino-5-hydroxymethyl-2-methylpyrimidine + ATP => 4-Amino-2-methyl-5-phosphomethylpyrimidine + ADP + H+ in the cytosol. Hydroxymethylpyrimidine kinase (ATP) (EC 2.7.1.49), encoded by WP_029685851.1 or WP_051150807.1.
- 4-Amino-2-methyl-5-phosphomethylpyrimidine + ATP => 2-Methyl-4-amino-5-hydroxymethylpyrimidine diphosphate + ADP in the cytosol. Phosphomethylpyrimidine kinase (EC 2.7.4.7), no gene assigned.
- 2-Methyl-4-amino-5-hydroxymethylpyrimidine diphosphate + H2O => 4-Amino-2-methyl-5-phosphomethylpyrimidine + H+ + Phosphate in the cytosol. 2-Methyl-4-amino-5-hydroxymethylpyrimidine diphosphatase, encoded by WP_029685314.1 or WP_029686205.1.
- Chorismate <=> Isochorismate in the cytosol. Isochorismate synthase (EC 5.4.4.2), encoded by WP_029686313.1.
- H2O + Isochorismate => 2,3-Dihydro-2,3-dihydroxybenzoate + Pyruvate in the cytosol. Isochorismatase (EC 3.3.2.1), encoded by WP_029684894.1 or WP_029686311.1.
- ATP + Lipoate => Lipoyl-AMP + Diphosphate in the cytosol. Lipoate-ATP adenylate transferase (EC 2.7.7.63), encoded by WP_084689016.1.
- Lipoyl-AMP => AMP + Lipoate (protein bound) in the cytosol. Lipoyl-adenylate protein ligase, encoded by WP_084689016.1.
- H+ + Octanoyl-ACP (n-C8:0ACP) => Acyl carrier protein + Octanoate (protein bound) in the cytosol. Lipoyl(octanoyl) transferase, encoded by WP_029687348.1.
- 3-Methyl-2-oxobutanoate + H2O + 5,10-Methylenetetrahydrofolate => 2-Dehydropantoate + 5,6,7,8-Tetrahydrofolate in the cytosol. 3-methyl-2-oxobutanoate hydroxymethyltransferase (EC 2.1.2.11), no gene assigned.
- 2-Dehydropantoate + H+ + NADPH => NADP+ + (R)-Pantoate in the cytosol. 2-dehydropantoate 2-reductase (EC 1.1.1.169), encoded by WP_029685469.1 or WP_029685747.1 or WP_029685928.1 or WP_029686671.1.
- H2O + NAD+ => AMP + 2 H+ + NMN in the cytosol. NAD diphosphatase (EC 3.6.1.9), encoded by WP_029684766.1 or WP_029685811.1.
- ATP + H+ + NMN => NAD+ + Diphosphate in the cytosol. Nicotinamide-nucleotide adenylyltransferase (EC 2.7.7.18), encoded by WP_029687339.1 or WP_038026970.1.
- ATP + NAD+ => ADP + H+ + NADP+ in the cytosol. NAD kinase (EC 2.7.1.23), encoded by WP_029687053.1.
- H2O + NAD+ => ADPribose + H+ + Nicotinamide in the cytosol. NAD nucleosidase (EC 3.5.1.-), no gene assigned.
- H2O + Nicotinamide => Nicotinate + Ammonium in the cytosol. Nicotinamidase (EC 3.5.1.19), encoded by WP_029684363.1 or WP_029684894.1.
- ATP + H2O + Nicotinate + 5-Phospho-alpha-D-ribose 1-diphosphate => ADP + Nicotinate D-ribonucleotide + Phosphate + Diphosphate in the cytosol. Nicotinic acid mononucleotide pyrophosphorylase (EC 6.3.4.21), encoded by WP_029684990.1.
- ATP + Deamino-NAD+ + Ammonium => AMP + H+ + NAD+ + Diphosphate in the cytosol. NAD synthase (nh3) (EC 6.3.1.5), encoded by WP_029685917.1.
- H2O + NMN => Phosphate + N Ribosylnicotinamide C11H15N2O5 in the extracellular space. Nmn hydrolysis (EC 3.1.3.5), encoded by WP_029684464.1 or WP_029684466.1.
- ATP + H+ + Octanoate (n-C8:0) => AMP + Octanoate (protein bound) + Diphosphate in the cytosol. Octanoate non-lipoylated apo domain ligase, encoded by WP_084689016.1.
- ATP + N Ribosylnicotinamide C11H15N2O5 => ADP + H+ + NMN in the cytosol. Ribosylnicotinamide kinase (EC 2.7.1.22), encoded by WP_029685029.1 or WP_038026970.1.
- ATP + Thiamin => ADP + H+ + Thiamin monophosphate in the cytosol. Thiamine kinase (EC 2.7.1.89), encoded by WP_029685973.1.

Genes: WP_029685314.1, WP_029686205.1, WP_029684570.1, WP_029684571.1, WP_029685193.1, WP_029685981.1, WP_071846629.1, WP_029685393.1, WP_029686794.1, WP_029685788.1, WP_029687086.1, WP_029684824.1, WP_029685083.1, WP_029686917.1, WP_029685466.1, WP_029687216.1, WP_029685024.1, WP_029685997.1, WP_029686453.1, WP_029687254.1, WP_029687256.1, WP_029684736.1, WP_029684330.1, WP_029685238.1, WP_029686892.1, WP_029686744.1, WP_038027506.1, WP_029686312.1, WP_029684588.1, WP_029687430.1, WP_029687286.1, WP_029686885.1, WP_029686327.1, WP_029686923.1, WP_029684584.1, WP_029685009.1, WP_029684429.1, WP_029684834.1, WP_038027612.1, WP_029684628.1, WP_029686758.1, WP_029684631.1, WP_029685469.1, WP_029685747.1, WP_029685928.1, WP_029686671.1, WP_029685206.1, WP_029686922.1, WP_029684347.1, WP_029686823.1, WP_084689047.1, WP_029684813.1, WP_029684465.1, WP_029684466.1, WP_029686503.1, WP_029685703.1, WP_029684580.1, WP_029685331.1, WP_029685618.1, WP_029685190.1, WP_029684458.1, WP_029685252.1, WP_029687378.1, WP_029685999.1, WP_029684773.1, WP_029685185.1, WP_029684937.1, WP_029684337.1, WP_029686616.1, WP_029685546.1, WP_029684710.1, WP_029684874.1, WP_071846603.1, WP_029686454.1, WP_071846621.1, WP_038027069.1, WP_029685851.1, WP_051150807.1, WP_029685182.1, WP_029687322.1, WP_029684659.1, WP_029684660.1, WP_029684855.1, WP_029684661.1, WP_029686313.1, WP_029684894.1, WP_029686311.1, WP_029687234.1, WP_029687441.1, WP_084689016.1, WP_029687348.1, WP_029687349.1, WP_029684676.1, WP_029684376.1, WP_029687313.1, WP_029684476.1, WP_029684475.1, WP_029687252.1, WP_029684574.1, WP_029687255.1, WP_029687250.1, WP_029687217.1, WP_029684766.1, WP_029685811.1, WP_029687053.1, WP_029685917.1, WP_029684990.1, WP_029687339.1, WP_038026970.1, WP_029684464.1, WP_029684363.1, WP_029686305.1, WP_029685012.1, WP_029684814.1, WP_029687435.1, WP_029684822.1, WP_029685849.1, WP_029686537.1, WP_029684592.1, WP_029687068.1, WP_029687261.1, WP_051150986.1, WP_029686385.1, WP_029685333.1, WP_038027133.1, WP_029684808.1, WP_029686001.1, WP_029686437.1, WP_084689025.1, WP_029684830.1, WP_029685835.1, WP_029686918.1, WP_029685029.1, WP_029686318.1, WP_029686614.1, WP_029684468.1, WP_029686920.1, WP_029685973.1, WP_029686925.1, WP_029685207.1, WP_029684859.1, WP_029684858.1, WP_029685812.1